Clusters of the STRING functional association network
Organism: Oryzias latipes

Calpain subdomain III, and STAC1/2/3: LOC101158872, LOC101169329, LOC101166154, LOC101157263, stac3
BCL-6 corepressor-like, and Type 2 immune response: LOC101157565, bcl6b, bcorl1, bcl6, bcor
Mixed, incl. Inositol phospholipid synthesis and fat-storage-inducing TM, and Calpain subdomain III: Lpar6, itm2b, creld1, fitm2, LOC101155642, irf2bp2, LOC101163842
SOUL haem-binding protein, and Regulation of protein monoubiquitination: pef1, hebp3, TINAGL1, pdcd6, LOC101163059, LOC101163130, LOC101154833, fam83b
Mostly uncharacterized, incl. Zygote arrest protein 1, and Flagellar-associated PapD-like: zgpat, CCDC112, spag17, adgrl4, spag6, LOC101166261, LOC101172536, H2LX96_ORYLA, e4f1, LOC101161072, c19h10orf88, LOC101154977, H2MWH5_ORYLA, LOC101162136, Tex9, Fndc11, zar1, LOC101160298, spata22, tp53bp2, LOC100301626
Mostly uncharacterized, incl. Zygote arrest protein 1, and Flagellar-associated PapD-like: CCDC112, spag17, adgrl4, spag6, LOC101172536, H2LX96_ORYLA, LOC101161072, c19h10orf88, LOC101154977, H2MWH5_ORYLA, LOC101162136, Tex9, zar1, LOC100301626
Mixed, incl. Flagellar-associated PapD-like, and Tektin: spag17, spag6, LOC101172536, LOC101161072, LOC101162136, Tex9
Mixed, incl. Apoptosis-stimulating of p53 protein 1/2, and Organic solute transporter Ostalpha: zgpat, LOC101166261, e4f1, spata22, tp53bp2
Mixed, incl. Carboxyterminal post-translational modifications of tubulin, and Alpha-tubulin acetylation: agtpbp1, tpgs2, nicn1, LOC101160308, tpgs1, c6h11orf49, ttll1, ttll4, kiaa1841, ENSORLP00000029402, Ttll5, atat1, tbc1d19, ttl, lrrc49, Agbl4, LOC101169098, LOC101162593, Lrrc49, lrrc56, AGBL4
Carboxyterminal post-translational modifications of tubulin, and Alpha-tubulin acetylation: agtpbp1, tpgs2, nicn1, tpgs1, c6h11orf49, ttll1, ttll4, kiaa1841, Ttll5, atat1, tbc1d19, ttl, lrrc49, Agbl4, Lrrc49, AGBL4
Carboxyterminal post-translational modifications of tubulin: tpgs2, nicn1, tpgs1, ttll1, lrrc49, Lrrc49
C-terminal protein deglutamylation, and Alpha-tubulin acetylation: agtpbp1, ttll4, Ttll5, atat1, Agbl4, AGBL4
Mixed, incl. Pre-NOTCH Transcription and Translation, and ADP-ribosylation factor-like protein 8A/8B: LOC101160308, ENSORLP00000029402, LOC101169098, LOC101162593, lrrc56
Mostly uncharacterized, incl. MitoNEET, CDGSH iron-sulfur domain, and RING finger protein 11, RING-H2 finger: LOC101163960, syt12, ibtk, tpbg, ireb2, ppef1, LOC101159378, pik3ip1, LOC101161581, popdc2, LOC101168740, cnbp, fndc3b, rnf152, tgfbr3, LOC101164931, LOC101156470, H2MJZ9_ORYLA, slc25a14, LOC101173336, fbxl5, RARB, dnajc17, LOC101155771, TMEM43, pdxdc1, afap1, zgc:112001, LOC101172280, camk2n2, LOC101171458, fstl5, ENSORLP00000034491, cisd3, rdh14, LOC101158035, bahd1, rnf11, themis2, trim59, LOC101164251, ENSORLP00000041163, LOC101165687, LOC101169485
Mostly uncharacterized, incl. RING finger protein 11, RING-H2 finger, and Chromatin silencing complex: LOC101163960, tpbg, ireb2, ppef1, LOC101159378, pik3ip1, LOC101161581, popdc2, LOC101168740, fndc3b, rnf152, tgfbr3, LOC101164931, LOC101156470, slc25a14, LOC101173336, fbxl5, RARB, LOC101155771, TMEM43, pdxdc1, afap1, LOC101172280, LOC101171458, fstl5, ENSORLP00000034491, rdh14, LOC101158035, bahd1, rnf11, themis2, trim59, LOC101164251, LOC101169485
Mostly uncharacterized, incl. Chromatin silencing complex, and Endonuclease domain-containing 1 protein: LOC101163960, tpbg, ireb2, LOC101159378, pik3ip1, LOC101161581, popdc2, fndc3b, tgfbr3, LOC101164931, LOC101156470, fbxl5, RARB, LOC101155771, TMEM43, pdxdc1, afap1, LOC101171458, ENSORLP00000034491, rdh14, bahd1, themis2, trim59, LOC101164251, LOC101169485
Mostly uncharacterized, incl. Endonuclease domain-containing 1 protein, and RDD family: LOC101163960, tpbg, ireb2, LOC101159378, pik3ip1, LOC101161581, popdc2, LOC101164931, LOC101156470, fbxl5, RARB, TMEM43, rdh14, themis2, trim59, LOC101164251, LOC101169485
Mostly uncharacterized, incl. Aconitase A, swivel domain, and Phosphatidylinositol 3-kinase catalytic subunit binding: LOC101163960, tpbg, ireb2, LOC101159378, pik3ip1, LOC101161581, popdc2, fbxl5, RARB, rdh14, themis2, trim59
Mixed, incl. Phosphatidylinositol 3-kinase catalytic subunit binding, and CABIT domain: LOC101159378, pik3ip1, LOC101161581, popdc2, themis2, trim59
Mixed, incl. RDD family, and DNA/RNA non-specific endonuclease, active site: LOC101164931, LOC101156470, TMEM43, LOC101164251, LOC101169485
Chromatin silencing complex, and Positive regulation of centriole elongation: LOC101155771, pdxdc1, LOC101171458, ENSORLP00000034491, bahd1
Mixed, incl. Serine/threonine-protein phosphatase with EF-hands, and Rab33A/B: ppef1, rnf152, slc25a14, fstl5, LOC101158035
lncRNA catabolic process, and DWNN domain: wdr82, LOC101171445, ENSORLP00000030299, LOC101173843, ssu72
Mixed, incl. MitoNEET, CDGSH iron-sulfur domain, and Spliceosomal complex disassembly: syt12, ibtk, cnbp, H2MJZ9_ORYLA, dnajc17, zgc:112001, camk2n2, cisd3, ENSORLP00000041163, LOC101165687
Mixed, incl. Spliceosomal complex disassembly, and Calcium/calmodulin-dependent protein kinase II inhibitor: syt12, ibtk, dnajc17, zgc:112001, camk2n2
MitoNEET, CDGSH iron-sulfur domain, and Regulation of mitochondrial ATP synthesis coupled proton transport: cnbp, H2MJZ9_ORYLA, cisd3, ENSORLP00000041163, LOC101165687
Mixed, incl. Cul3-RING ubiquitin ligase complex, and BBSome: klhl3, bbs4, LOC101155585, LOC101155834, LOC111949086, keap1, klhl7, LOC101174902, LOC101172074, klhl5, klhl17, LOC101165396, klhl13, klhl18, arf3, LOC101163027, LOC101173589, LOC101166589, LOC101161977, LOC101164434, klhl20, LOC101159396, klhl22, LOC101162431, KLHL12, bbs9, ttc8, klhl42, bbs5, klhl41, kifc3, bbs7, bbs1, LOC101155684, kctd10, kctd5, fbxl17, LOC101169575, ENSORLP00000032979, LOC101157007, LOC101162634, lztfl1, ttc32, LOC101157944, klhl2, LOC105354761, ENSORLP00000039542, ENSORLP00000039703, rhobtb2, ENSORLP00000040314, LOC101173402, slc27a4, bbs2, ENSORLP00000044528, ENSORLP00000044783, ENSORLP00000045141
Mixed, incl. BBSome, and Very long-chain fatty acid-CoA ligase activity: klhl3, bbs4, LOC101155585, LOC101155834, LOC111949086, LOC101174902, LOC101172074, klhl5, klhl17, LOC101165396, klhl18, arf3, LOC101163027, LOC101166589, LOC101164434, klhl20, LOC101162431, KLHL12, bbs9, ttc8, bbs5, klhl41, kifc3, bbs7, bbs1, fbxl17, LOC101169575, ENSORLP00000032979, LOC101157007, lztfl1, ttc32, LOC101157944, klhl2, LOC105354761, ENSORLP00000039703, LOC101173402, slc27a4, bbs2, ENSORLP00000044528, ENSORLP00000044783, ENSORLP00000045141
Mixed, incl. BBSome, and Very long-chain fatty acid-CoA ligase activity: bbs4, LOC101155585, LOC101155834, LOC111949086, LOC101174902, LOC101172074, klhl5, LOC101165396, arf3, LOC101163027, LOC101166589, LOC101164434, LOC101162431, KLHL12, bbs9, ttc8, bbs5, klhl41, kifc3, bbs7, bbs1, ENSORLP00000032979, lztfl1, ttc32, LOC101157944, klhl2, LOC105354761, ENSORLP00000039703, slc27a4, bbs2, ENSORLP00000044528, ENSORLP00000044783, ENSORLP00000045141
Mixed, incl. BBSome, and Very long-chain fatty acid-CoA ligase activity: bbs4, LOC101155585, LOC101155834, LOC111949086, LOC101174902, LOC101172074, klhl5, arf3, LOC101163027, LOC101166589, LOC101164434, bbs9, ttc8, bbs5, klhl41, kifc3, bbs7, bbs1, lztfl1, ttc32, klhl2, LOC105354761, ENSORLP00000039703, bbs2, ENSORLP00000044528, ENSORLP00000045141
Mixed, incl. BBSome, and Very long-chain fatty acid-CoA ligase activity: bbs4, LOC101155585, LOC101155834, LOC111949086, LOC101172074, arf3, LOC101163027, LOC101166589, LOC101164434, bbs9, ttc8, bbs5, klhl41, kifc3, bbs7, bbs1, lztfl1, LOC105354761, ENSORLP00000039703, bbs2, ENSORLP00000044528
BBSome, and Skeletal muscle fiber differentiation: bbs4, LOC111949086, LOC101166589, LOC101164434, bbs9, ttc8, bbs5, klhl41, bbs7, bbs1, lztfl1, LOC105354761, ENSORLP00000039703, bbs2, ENSORLP00000044528
BBSome: bbs4, bbs9, ttc8, bbs5, klhl41, bbs7, bbs1, lztfl1, bbs2, ENSORLP00000044528
BBSome: bbs9, ttc8, bbs7, bbs1, bbs2
Mixed, incl. Galactose oxidase/kelch, beta-propeller, and Regulation of BACH1 activity: klhl3, klhl17, klhl18, klhl20, fbxl17, LOC101157007, LOC101173402
Cul3-RING ubiquitin ligase complex, and Engulfment of apoptotic cell: keap1, klhl7, klhl13, LOC101173589, LOC101161977, LOC101159396, klhl22, klhl42, LOC101155684, kctd10, kctd5, LOC101162634, ENSORLP00000039542, rhobtb2, ENSORLP00000040314
Mixed, incl. BTB/POZ domain-containing adapter for CUL3-mediated RhoA degradation protein 1/2/3, and Polar microtubule: klhl22, klhl42, kctd10, kctd5, LOC101162634, ENSORLP00000039542
Cellular response to prostaglandin stimulus, and Engulfment of apoptotic cell: keap1, klhl13, LOC101173589, LOC101159396, rhobtb2
Mixed, incl. PHR domain , and Regulation of skeletal muscle contraction: Kbtbd13, kctd16, BTBD1, KLHL11, KBTBD13, LOC101168447, LOC101170105, kbtbd8, LOC101169820, KLHL11-2, GAN, KLHL34, LOC101173184, LOC101162948, kctd6, kctd7, LOC101168599, fbxl4
Mixed, incl. Regulation of skeletal muscle contraction, and Neural crest formation: Kbtbd13, KLHL11, KBTBD13, LOC101170105, kbtbd8, LOC101169820, KLHL11-2, KLHL34, LOC101173184, LOC101162948, kctd6, kctd7
